FAD biosynthesis in Aquicella siphonis

Class: Cofactor biosynthesis. Proteins placed by automatic annotation (unreviewed entries).

Sub-pathway: FAD from FMN
Step 1 of 1: FAD synthase (EC 2.7.7.2); riboflavin kinase (EC 2.7.1.26). Genes: ribF (AQUSIP_15510, A0A5E4PI60)
  FMN + ATP + H(+) = FAD + diphosphate [RHEA:17237]
  riboflavin + ATP = FMN + ADP + H(+) [RHEA:14357]
